A KEGG organism pathway
Organism: Alistipes senegalensis (Prokaryotes > Bacteria > Bacteroidota > Alistipes)
The steps and any description are KEGG's general ones. This genome's genes are matched to them by orthology.
Only part of this genome's gene assignments is listed here.

## Reaction sequence 1
1) L-Serine <=> O-Acetyl-L-serine. L-Serine + Acetyl-CoA <=> O-Acetyl-L-serine + CoA (R00586, EC 2.3.1.30). Catalysed by serine O-acetyltransferase: NQ519_09870.
2) O-Acetyl-L-serine + Hydrogen sulfide => L-Cysteine. O-Acetyl-L-serine + Hydrogen sulfide <=> L-Cysteine + Acetate (R00897, EC 2.5.1.47). Catalysed by cysteine synthase: cysK (NQ519_09865).

## Reaction sequence 2 (genes listed for only part of it)
1) L-Methionine => S-Adenosyl-L-methionine. Orthophosphate + Diphosphate + S-Adenosyl-L-methionine <=> ATP + L-Methionine + H2O (R00177, EC 2.5.1.6). Catalysed by S-adenosylmethionine synthetase: metK (NQ519_10085).
2) S-Adenosyl-L-methionine => S-Adenosyl-L-homocysteine. Reaction R04858.
3) S-Adenosyl-L-homocysteine => L-Homocysteine. S-Adenosyl-L-homocysteine + H2O <=> Adenosine + L-Homocysteine (R00192, EC 3.13.2.1). Catalysed by adenosylhomocysteinase: ahcY (NQ519_02140).
4) L-Serine + L-Homocysteine => L-Cystathionine. Reaction R01290.

## Further reactions
- L-Homoserine <=> O-Succinyl-L-homoserine. Succinyl-CoA + L-Homoserine <=> CoA + O-Succinyl-L-homoserine (R01777, EC 2.3.1.46). Catalysed by homoserine O-acetyltransferase/O-succinyltransferase: metX (NQ519_15920).
- L-Homoserine => O-Phospho-L-homoserine. ATP + L-Homoserine <=> ADP + O-Phospho-L-homoserine (R01771, EC 2.7.1.39). Catalysed by homoserine kinase: NQ519_01375.
- L-Cystathionine => L-Homocysteine. L-Cystathionine + H2O <=> L-Homocysteine + Ammonia + Pyruvate (R01286, EC 4.4.1.13). Catalysed by cysteine-S-conjugate beta-lyase: NQ519_14535.
- L-Homocysteine => L-Methionine. 5-Methyltetrahydrofolate + L-Homocysteine <=> Tetrahydrofolate + L-Methionine (R00946, EC 2.1.1.13). Catalysed by 5-methyltetrahydrofolate--homocysteine methyltransferase: metH (NQ519_10055).
- L-Homoserine => O-Acetyl-L-homoserine. Acetyl-CoA + L-Homoserine <=> CoA + O-Acetyl-L-homoserine (R01776, EC 2.3.1.31). Catalysed by homoserine O-acetyltransferase/O-succinyltransferase: metX.
- 2-Oxobutanoate <=> (S)-2-Aminobutanoate. (S)-2-Aminobutanoate + 2-Oxoglutarate <=> 2-Oxobutanoate + L-Glutamate (R10991, EC 2.6.1.42). Catalysed by branched-chain amino acid aminotransferase: NQ519_06915.
- L-Cysteine <=> Pyruvate. L-Cysteine + H2O <=> Hydrogen sulfide + Pyruvate + Ammonia (R00782, EC 4.4.1.13). Catalysed by cysteine-S-conjugate beta-lyase: NQ519_14535.
- 3-Sulfino-L-alanine => 3-Sulfinylpyruvate. 3-Sulfino-L-alanine + 2-Oxoglutarate <=> 3-Sulfinylpyruvate + L-Glutamate (R02619, EC 2.6.1.1). Catalysed by aspartate aminotransferase: NQ519_03655.
- L-Cysteine <=> Mercaptopyruvate. L-Cysteine + 2-Oxoglutarate <=> Mercaptopyruvate + Glutamate (R00896, EC 2.6.1.1). Catalysed by aspartate aminotransferase: NQ519_03655.
- L-Cysteate <=> 3-Sulfopyruvate. L-Cysteate + 2-Oxoglutarate <=> 3-Sulfopyruvate + L-Glutamate (R02433, EC 2.6.1.1). Catalysed by aspartate aminotransferase: NQ519_03655.
- L-Cystine => Thiocysteine. L-Cystine + H2O <=> Pyruvate + Ammonia + Thiocysteine (R02408, EC 4.4.1.13). Catalysed by cysteine-S-conjugate beta-lyase: NQ519_14535.
- O-Phospho-L-serine <=> 3-Phosphonooxypyruvate. O-Phospho-L-serine + 2-Oxoglutarate <=> 3-Phosphonooxypyruvate + L-Glutamate (R04173, EC 2.6.1.52). Catalysed by phosphoserine aminotransferase: serC (NQ519_16055).
- O-Phospho-L-serine => L-Cysteine. O-Phospho-L-serine + Hydrogen sulfide <=> L-Cysteine + Orthophosphate (R07274, EC 2.5.1.47). Catalysed by cysteine synthase: cysK.
- (2R)-3-Sulfolactate <=> 3-Sulfopyruvate. (2R)-3-Sulfolactate + NAD+ <=> 3-Sulfopyruvate + NADH + H+ (R07136, EC 1.1.1.37). Catalysed by malate dehydrogenase: NQ519_08565.

Name of this pathway: Cysteine and methionine metabolism - Alistipes senegalensis
KEGG pathway asen00270
Class: Metabolism > Amino acid metabolism

Cysteine and methionine are sulfur-containing amino acids. Cysteine is synthesized from serine through different pathways in different organism groups. In bacteria and plants, cysteine is converted from serine (via acetylserine) by transfer of hydrogen sulfide. In animals, methionine-derived homocysteine is used as sulfur source and its condensation product with serine (cystathionine) is converted to cysteine. Cysteine is metabolized to pyruvate in multiple routes. Methionine is an essential amino acid, which animals cannot synthesize. In bacteria and plants, methionine is synthesized from aspartate. S-Adenosylmethionine (SAM), synthesized from methionine and ATP, is a methyl group donor in many important transfer reactions including DNA methylation for regulation of gene expression. SAM may also be used to regenerate methionine in the methionine salvage pathway.

## Modules complete in this genome
- Cysteine biosynthesis, serine => cysteine (M00021)
